Abscisate biosynthesis in Eutrema halophilum

Class: Plant hormone biosynthesis. Proteins placed by automatic annotation (unreviewed entries).

Member: zeaxanthin epoxidase (EC 1.14.15.21). Genes: ZEP (Q5MAR9)
  all-trans-zeaxanthin + 4 reduced [2Fe-2S]-[ferredoxin] + 2 O2 + 4 H(+) = all-trans-violaxanthin + 4 oxidized [2Fe-2S]-[ferredoxin] + 2 H2O [RHEA:32443]
